Organism: Billgrantia tianxiuensis. Proteins placed by automatic annotation (unreviewed entries).

Member: anhydro-N-acetylmuramic acid kinase (EC 2.7.1.170). Genes: anmK (EKK97_21920, A0A6I6SSE5)
  1,6-anhydro-N-acetyl-beta-muramate + ATP + H2O = N-acetyl-D-muramate 6-phosphate + ADP + H(+) [RHEA:24952]

Pathway: 1,6-anhydro-N-acetylmuramate degradation (amino-sugar metabolism) in Billgrantia tianxiuensis.
